Carbon fixation in photosynthetic organisms - Dechloromonas sp. HYN0024
KEGG pathway dey00710
Organism: Dechloromonas sp. HYN0024 (Prokaryotes > Bacteria > Betaproteobacteria > Dechloromonas)
Projected from a reference pathway through KEGG orthologs, so not all of it need apply to this organism.
Class: Metabolism > Energy metabolism

CAM (Crassulacean acid metabolism), dark (module M00168, complete in this genome):
1. Phosphoenolpyruvate + CO2 => Oxaloacetate. Orthophosphate + Oxaloacetate <=> H2O + Phosphoenolpyruvate + CO2 (R00345, EC 4.1.1.31). Catalysed by phosphoenolpyruvate carboxylase: HYN24_08310.
2. Oxaloacetate => (S)-Malate. (S)-Malate + NAD+ <=> Oxaloacetate + NADH + H+ (R00342, EC 1.1.1.37). Catalysed by malate dehydrogenase: HYN24_09630.

Reductive pentose phosphate cycle (Calvin cycle) (module M00165, partly present):
1. CO2 + D-Ribulose 1,5-bisphosphate => 3-Phospho-D-glycerate. Reaction R00024. No gene is listed for this step.
2. 3-Phospho-D-glycerate => 3-Phospho-D-glyceroyl phosphate. ATP + 3-Phospho-D-glycerate <=> ADP + 3-Phospho-D-glyceroyl phosphate (R01512, EC 2.7.2.3). Catalysed by phosphoglycerate kinase: HYN24_13320.
3. 3-Phospho-D-glyceroyl phosphate => D-Glyceraldehyde 3-phosphate. D-Glyceraldehyde 3-phosphate + Orthophosphate + NAD+ <=> 3-Phospho-D-glyceroyl phosphate + NADH + H+ (R01061, EC 1.2.1.12). Catalysed by glyceraldehyde 3-phosphate dehydrogenase (phosphorylating): gap (HYN24_13305).
4. D-Glyceraldehyde 3-phosphate <=> Glycerone phosphate (R01015, EC 5.3.1.1). Catalysed by triosephosphate isomerase (TIM): HYN24_11205.
5. D-Glyceraldehyde 3-phosphate + Glycerone phosphate => D-Fructose 1,6-bisphosphate. D-Fructose 1,6-bisphosphate <=> Glycerone phosphate + D-Glyceraldehyde 3-phosphate (R01068, EC 4.1.2.13). Catalysed by fructose-bisphosphate aldolase, class II: HYN24_13330.
6. D-Fructose 1,6-bisphosphate => D-Fructose 6-phosphate. D-Fructose 1,6-bisphosphate + H2O <=> D-Fructose 6-phosphate + Orthophosphate (R00762, EC 3.1.3.11). Catalysed by fructose-1,6-bisphosphatase I: HYN24_13290.
7. D-Fructose 6-phosphate + D-Glyceraldehyde 3-phosphate <=> D-Erythrose 4-phosphate + D-Xylulose 5-phosphate (R01067, EC 2.2.1.1). Catalysed by transketolase: tkt (HYN24_13300).
8. D-Erythrose 4-phosphate + Glycerone phosphate => Sedoheptulose 1,7-bisphosphate. Sedoheptulose 1,7-bisphosphate <=> Glycerone phosphate + D-Erythrose 4-phosphate (R01829, EC 4.1.2.13). Catalysed by fructose-bisphosphate aldolase, class II: HYN24_13330.
9. From the product of step 7: D-Erythrose 4-phosphate + D-Fructose 6-phosphate => Sedoheptulose 7-phosphate + D-Glyceraldehyde 3-phosphate. Reaction R08575. No gene is listed for this step.
10. From the product of step 8: Sedoheptulose 1,7-bisphosphate => Sedoheptulose 7-phosphate. Reaction R01845. No gene is listed for this step.
11. Sedoheptulose 7-phosphate + D-Glyceraldehyde 3-phosphate <=> D-Ribose 5-phosphate + D-Xylulose 5-phosphate (R01641, EC 2.2.1.1). Catalysed by transketolase: tkt.
12. D-Ribose 5-phosphate <=> D-Ribulose 5-phosphate (R01056, EC 5.3.1.6). Catalysed by ribose 5-phosphate isomerase A: rpiA (HYN24_13220).
13. From the product of step 11: D-Xylulose 5-phosphate => D-Ribulose 5-phosphate. D-Ribulose 5-phosphate <=> D-Xylulose 5-phosphate (R01529, EC 5.1.3.1). Catalysed by ribulose-phosphate 3-epimerase: HYN24_12765.
14. D-Ribulose 5-phosphate => D-Ribulose 1,5-bisphosphate. Reaction R01523. No gene is listed for this step.

Further reactions:
* (S)-Malate <=> Pyruvate + CO2. (S)-Malate + NADP+ <=> Pyruvate + CO2 + NADPH + H+ (R00216, EC 1.1.1.40). Catalysed by malate dehydrogenase (oxaloacetate-decarboxylating)(NADP+): HYN24_03135, HYN24_14760.

Modules complete in this genome:
* CAM (Crassulacean acid metabolism), dark (M00168)
